Pathway: Biosynthesis of unsaturated fatty acids - Molothrus aeneus (bronzed cowbird)
KEGG pathway maen01040
Organism: Molothrus aeneus (bronzed cowbird) (Eukaryotes > Animals > Birds > Passeriformes)
Genes are placed on KEGG's reference pathway by orthology. The organism may not use every step.
Only part of this genome's gene assignments is listed here.
Class: Metabolism > Lipid metabolism

beta-Oxidation, peroxisome, VLCFA (module M00861, partly present):
1. (6Z,9Z,12Z,15Z,18Z,21Z)-Tetracosahexaenoyl-CoA => (2E,6Z,9Z,12Z,15Z,18Z,21Z)-Tetracosaheptaenoyl-CoA. (6Z,9Z,12Z,15Z,18Z,21Z)-Tetracosahexaenoyl-CoA + Oxygen <=> (2E,6Z,9Z,12Z,15Z,18Z,21Z)-Tetracosaheptaenoyl-CoA + Hydrogen peroxide (R07934, EC 1.3.3.6). Catalysed by acyl-CoA oxidase: ACOX3 (136555723), ACOX1 (136566583).
2. (2E,6Z,9Z,12Z,15Z,18Z,21Z)-Tetracosaheptaenoyl-CoA => (3R,6Z,9Z,12Z,15Z,18Z,21Z)-3-Hydroxytetracosahexaenoyl-CoA. Reaction R07935.
3. (3R,6Z,9Z,12Z,15Z,18Z,21Z)-3-Hydroxytetracosahexaenoyl-CoA => (6Z,9Z,12Z,15Z,18Z,21Z)-3-Oxotetracosahexaenoyl-CoA. Reaction R07936.
4. (6Z,9Z,12Z,15Z,18Z,21Z)-3-Oxotetracosahexaenoyl-CoA => (4Z,7Z,10Z,13Z,16Z,19Z)-Docosahexaenoyl-CoA. (4Z,7Z,10Z,13Z,16Z,19Z)-Docosahexaenoyl-CoA + Acetyl-CoA <=> CoA + (6Z,9Z,12Z,15Z,18Z,21Z)-3-Oxotetracosahexaenoyl-CoA (R07937, EC 2.3.1.16, 2.3.1.176). Catalysed by acetyl-CoA acyltransferase 1: ACAA1 (136557126); sterol carrier protein 2: SCP2 (136560210).
5. New starting compound: (6Z,9Z,12Z,15Z,18Z)-Tetracosapentaenoyl-CoA => (2E,6Z,9Z,12Z,15Z,18Z)-Tetracosahexaenoyl-CoA. (6Z,9Z,12Z,15Z,18Z)-Tetracosapentaenoyl-CoA + Oxygen <=> (2E,6Z,9Z,12Z,15Z,18Z)-Tetracosahexaenoyl-CoA + Hydrogen peroxide (R07950, EC 1.3.3.6). Catalysed by acyl-CoA oxidase: ACOX3, ACOX1.
6. (2E,6Z,9Z,12Z,15Z,18Z)-Tetracosahexaenoyl-CoA => (3R,6Z,9Z,12Z,15Z,18Z)-3-Hydroxytetracosapentaenoyl-CoA. Reaction R07951.
7. (3R,6Z,9Z,12Z,15Z,18Z)-3-Hydroxytetracosapentaenoyl-CoA => (6Z,9Z,12Z,15Z,18Z)-3-Oxotetracosapentaenoyl-CoA. Reaction R07952.
8. (6Z,9Z,12Z,15Z,18Z)-3-Oxotetracosapentaenoyl-CoA => (4Z,7Z,10Z,13Z,16Z)-Docosapentaenoyl-CoA. (4Z,7Z,10Z,13Z,16Z)-Docosapentaenoyl-CoA + Acetyl-CoA <=> CoA + (6Z,9Z,12Z,15Z,18Z)-3-Oxotetracosapentaenoyl-CoA (R07953, EC 2.3.1.16, 2.3.1.176). Catalysed by acetyl-CoA acyltransferase 1: ACAA1; sterol carrier protein 2: SCP2.

Further reactions:
Palmitoyl-CoA => Hexadecanoic acid. Palmitoyl-CoA + H2O <=> CoA + Hexadecanoic acid (R01274, EC 3.1.2.2). Catalysed by acyl-coenzyme A thioesterase 7: ACOT7 (136565459).
3-Oxostearoyl-CoA + NADPH + H+ => NADP+ + 3-Hydroxyoctadecanoyl-CoA. 3-Oxostearoyl-CoA + NADPH + H+ <=> 3-Hydroxyoctadecanoyl-CoA + NADP+ (R07759, EC 1.1.1.330). Catalysed by 17beta-estradiol 17-dehydrogenase / very-long-chain 3-oxoacyl-CoA reductase: HSD17B12 (136558411).
3-Hydroxyoctadecanoyl-CoA => (2E)-Octadecenoyl-CoA. 3-Hydroxyoctadecanoyl-CoA <=> (2E)-Octadecenoyl-CoA + H2O (R07760, EC 4.2.1.134). Catalysed by very-long-chain (3R)-3-hydroxyacyl-CoA dehydratase: HACD1 (136558313), HACD2 (136558758), HACD3 (136561938), HACD4 (136569153).
NADPH + H+ + (2E)-Octadecenoyl-CoA => Stearoyl-CoA. (2E)-Octadecenoyl-CoA + NADPH + H+ <=> Stearoyl-CoA + NADP+ (R07761, EC 1.3.1.93). Catalysed by very-long-chain enoyl-CoA reductase: 136560141, TECR (136570065).
Stearoyl-CoA => Oleoyl-CoA. Stearoyl-CoA + 2 Ferrocytochrome b5 + Oxygen + 2 H+ <=> Oleoyl-CoA + 2 Ferricytochrome b5 + 2 H2O (R02222, EC 1.14.19.1). Catalysed by stearoyl-CoA desaturase (Delta-9 desaturase): SCD5 (136555393), SCD (136559355).
Oleoyl-CoA => (9Z)-Octadecenoic acid. Oleoyl-CoA + H2O <=> CoA + (9Z)-Octadecenoic acid (R08176, EC 3.1.2.2). Catalysed by acyl-coenzyme A thioesterase 7: ACOT7.
Linoleoyl-CoA => gamma-Linolenoyl-CoA. Linoleoyl-CoA + 2 Ferrocytochrome b5 + Oxygen + 2 H+ <=> gamma-Linolenoyl-CoA + 2 Ferricytochrome b5 + 2 H2O (R03814, EC 1.14.19.3). Catalysed by acyl-CoA 6-desaturase (Delta-6 desaturase): 136558339.
gamma-Linolenoyl-CoA => (6Z,9Z,12Z)-Octadecatrienoic acid. gamma-Linolenoyl-CoA + H2O <=> CoA + (6Z,9Z,12Z)-Octadecatrienoic acid (R08181, EC 3.1.2.2). Catalysed by acyl-coenzyme A thioesterase 7: ACOT7.
Linoleoyl-CoA => Linoleate. Linoleoyl-CoA + H2O <=> CoA + Linoleate (R08177, EC 3.1.2.2). Catalysed by acyl-coenzyme A thioesterase 7: ACOT7.
(9Z,12Z,15Z)-Octadecatrienoyl-CoA => (6Z,9Z,12Z,15Z)-Octadecatetraenoyl-CoA. (9Z,12Z,15Z)-Octadecatrienoyl-CoA + 2 Ferrocytochrome b5 + Oxygen + 2 H+ <=> (6Z,9Z,12Z,15Z)-Octadecatetraenoyl-CoA + 2 Ferricytochrome b5 + 2 H2O (R07933, EC 1.14.19.3). Catalysed by acyl-CoA 6-desaturase (Delta-6 desaturase): 136558339.
(9Z,12Z,15Z)-Octadecatrienoyl-CoA => (9Z,12Z,15Z)-Octadecatrienoic acid. (9Z,12Z,15Z)-Octadecatrienoyl-CoA + H2O <=> CoA + (9Z,12Z,15Z)-Octadecatrienoic acid (R08178, EC 3.1.2.2). Catalysed by acyl-coenzyme A thioesterase 7: ACOT7.
Oleoyl-CoA => (6Z,9Z)-Octadecadienoyl-CoA. Oleoyl-CoA + 2 Ferrocytochrome b5 + Oxygen + 2 H+ <=> (6Z,9Z)-Octadecadienoyl-CoA + 2 Ferricytochrome b5 + 2 H2O (R12167, EC 1.14.19.3). Catalysed by acyl-CoA 6-desaturase (Delta-6 desaturase): 136558339.
Stearoyl-CoA => Octadecanoic acid. Stearoyl-CoA + H2O <=> CoA + Octadecanoic acid (R08174, EC 3.1.2.2). Catalysed by acyl-coenzyme A thioesterase 7: ACOT7.
(9Z,12Z,15Z,18Z,21Z)-Tetracosapentaenoyl-CoA => (6Z,9Z,12Z,15Z,18Z,21Z)-Tetracosahexaenoyl-CoA. (9Z,12Z,15Z,18Z,21Z)-Tetracosapentaenoyl-CoA + 2 Ferrocytochrome b5 + Oxygen + 2 H+ <=> (6Z,9Z,12Z,15Z,18Z,21Z)-Tetracosahexaenoyl-CoA + 2 Ferricytochrome b5 + 2 H2O (R11110, EC 1.14.19.3). Catalysed by acyl-CoA 6-desaturase (Delta-6 desaturase): 136558339.
(9Z,12Z,15Z,18Z)-Tetracosatetraenoyl-CoA => (6Z,9Z,12Z,15Z,18Z)-Tetracosapentaenoyl-CoA. (9Z,12Z,15Z,18Z)-Tetracosatetraenoyl-CoA + 2 Ferrocytochrome b5 + Oxygen + 2 H+ <=> (6Z,9Z,12Z,15Z,18Z)-Tetracosapentaenoyl-CoA + 2 Ferricytochrome b5 + 2 H2O (R11111, EC 1.14.19.3). Catalysed by acyl-CoA 6-desaturase (Delta-6 desaturase): 136558339.
Icosenoyl-CoA => (8Z,11Z)-Icosadienoyl-CoA. Icosenoyl-CoA + 2 Ferrocytochrome b5 + Oxygen + 2 H+ <=> (8Z,11Z)-Icosadienoyl-CoA + 2 Ferricytochrome b5 + 2 H2O (R12168, EC 1.14.19.3). Catalysed by acyl-CoA 6-desaturase (Delta-6 desaturase): 136558339.
(11Z,14Z,17Z)-Icosatrienoyl-CoA => (8Z,11Z,14Z,17Z)-Icosatetraenoyl-CoA. (11Z,14Z,17Z)-Icosatrienoyl-CoA + 2 Ferrocytochrome b5 + Oxygen + 2 H+ <=> (8Z,11Z,14Z,17Z)-Icosatetraenoyl-CoA + 2 Ferricytochrome b5 + 2 H2O (R12170, EC 1.14.19.3). Catalysed by acyl-CoA 6-desaturase (Delta-6 desaturase): 136558339.
(11Z,14Z)-Icosadienoyl-CoA => 8,11,14-Eicosatrienoyl-CoA. (11Z,14Z)-Icosadienoyl-CoA + 2 Ferrocytochrome b5 + Oxygen + 2 H+ <=> 8,11,14-Eicosatrienoyl-CoA + 2 Ferricytochrome b5 + 2 H2O (R12171, EC 1.14.19.3). Catalysed by acyl-CoA 6-desaturase (Delta-6 desaturase): 136558339.
Palmitoyl-CoA => Sapienoyl-CoA. Palmitoyl-CoA + 2 Ferrocytochrome b5 + Oxygen + 2 H+ <=> Sapienoyl-CoA + 2 Ferricytochrome b5 + 2 H2O (R12172, EC 1.14.19.3). Catalysed by acyl-CoA 6-desaturase (Delta-6 desaturase): 136558339.
Palmitoyl-CoA => Palmitoleoyl-CoA. Palmitoyl-CoA + 2 Ferrocytochrome b5 + Oxygen + 2 H+ <=> Palmitoleoyl-CoA + 2 Ferricytochrome b5 + 2 H2O (R12173, EC 1.14.19.1). Catalysed by stearoyl-CoA desaturase (Delta-9 desaturase): SCD5, SCD.

Other genes on the map:
ELOVL5 (136554926): elongation of very long chain fatty acids protein 5 [K10244; EC 2.3.1.199]
ELOVL4 (136554973): elongation of very long chain fatty acids protein 4 [K10249; EC 2.3.1.199]
136568419: elongation of very long chain fatty acids protein 4 [K10249; EC 2.3.1.199]
ELOVL7 (136568882): elongation of very long chain fatty acids protein 7 [K10250; EC 2.3.1.199]

Modules complete in this genome:
Fatty acid elongation in endoplasmic reticulum (M00415)
